# Citrate cycle (TCA cycle) - Pristimantibacillus lignocellulolyticus
KEGG pathway plig00020
Organism: Pristimantibacillus lignocellulolyticus (Prokaryotes > Bacteria > Bacilli > Pristimantibacillus)
Genes are placed on KEGG's reference pathway by orthology. The organism may not use every step.
Class: Metabolism > Carbohydrate metabolism

The citrate cycle (TCA cycle, Krebs cycle) is an important aerobic pathway for the final steps of the oxidation of carbohydrates and fatty acids. The cycle starts with acetyl-CoA, the activated form of acetate, derived from glycolysis and pyruvate oxidation for carbohydrates and from beta oxidation of fatty acids. The two-carbon acetyl group in acetyl-CoA is transferred to the four-carbon compound of oxaloacetate to form the six-carbon compound of citrate. In a series of reactions two carbons in citrate are oxidized to CO2 and the reaction pathway supplies NADH for use in the oxidative phosphorylation and other metabolic processes. The pathway also supplies important precursor metabolites including 2-oxoglutarate. At the end of the cycle the remaining four-carbon part is transformed back to oxaloacetate. According to the genome sequence data, many organisms seem to lack genes for the full cycle, but contain genes for specific segments.

Citrate cycle (TCA cycle, Krebs cycle) (module M00009, complete in this genome):
(1) Acetyl-CoA + Oxaloacetate <=> Citrate. Citrate + CoA <=> Acetyl-CoA + H2O + Oxaloacetate (R00351, EC 2.3.3.5). Catalysed by 2-methylcitrate synthase: citZ (NAG76_13410).
(2) Citrate <=> Isocitrate. Citrate <=> cis-Aconitate + H2O (R01325, EC 4.2.1.3). Catalysed by aconitate hydratase A / 2-methylisocitrate dehydratase: acnA (NAG76_02630). Then: Isocitrate <=> cis-Aconitate + H2O (R01900, EC 4.2.1.3). Catalysed by aconitate hydratase A / 2-methylisocitrate dehydratase: acnA. Alternatively: Citrate <=> Isocitrate (R01324, EC 4.2.1.3). Catalysed by aconitate hydratase A / 2-methylisocitrate dehydratase: acnA.
(3) Isocitrate => 2-Oxoglutarate. Isocitrate + NADP+ <=> Oxalosuccinate + NADPH + H+ (R01899, EC 1.1.1.42). Catalysed by isocitrate dehydrogenase: icd (NAG76_13415). Then: Oxalosuccinate <=> 2-Oxoglutarate + CO2 (R00268, EC 1.1.1.42). Catalysed by isocitrate dehydrogenase: icd. Alternatively: Isocitrate + NADP+ <=> 2-Oxoglutarate + CO2 + NADPH + H+ (R00267, EC 1.1.1.42). Catalysed by isocitrate dehydrogenase: icd.
(4) 2-Oxoglutarate + Enzyme N6-(lipoyl)lysine => [Dihydrolipoyllysine-residue succinyltransferase] S-succinyldihydrolipoyllysine. 2-Oxoglutarate + Thiamin diphosphate <=> 3-Carboxy-1-hydroxypropyl-ThPP + CO2 (R00621, EC 1.2.4.2). Catalysed by 2-oxoglutarate dehydrogenase E1 component: NAG76_13085. Then: 3-Carboxy-1-hydroxypropyl-ThPP + Enzyme N6-(lipoyl)lysine <=> [Dihydrolipoyllysine-residue succinyltransferase] S-succinyldihydrolipoyllysine + Thiamin diphosphate (R03316, EC 1.2.4.2). Catalysed by 2-oxoglutarate dehydrogenase E1 component: NAG76_13085. Alternatively: 2-Oxoglutarate + Enzyme N6-(lipoyl)lysine <=> [Dihydrolipoyllysine-residue succinyltransferase] S-succinyldihydrolipoyllysine + CO2 (R01700, EC 1.2.4.2). Catalysed by 2-oxoglutarate dehydrogenase E1 component: NAG76_13085.
(5) [Dihydrolipoyllysine-residue succinyltransferase] S-succinyldihydrolipoyllysine <=> Succinyl-CoA + Enzyme N6-(dihydrolipoyl)lysine. Succinyl-CoA + Enzyme N6-(dihydrolipoyl)lysine <=> CoA + [Dihydrolipoyllysine-residue succinyltransferase] S-succinyldihydrolipoyllysine (R02570, EC 2.3.1.61). Catalysed by 2-oxoglutarate dehydrogenase E2 component (dihydrolipoamide succinyltransferase): odhB (NAG76_13090).
(6) Enzyme N6-(dihydrolipoyl)lysine <=> Enzyme N6-(lipoyl)lysine. Enzyme N6-(dihydrolipoyl)lysine + NAD+ <=> Enzyme N6-(lipoyl)lysine + NADH + H+ (R07618, EC 1.8.1.4). Catalysed by dihydrolipoyl dehydrogenase: lpdA (NAG76_19150), lpdA (NAG76_20605).
(7) Succinyl-CoA <=> Succinate. ATP + Succinate + CoA <=> ADP + Orthophosphate + Succinyl-CoA (R00405, EC 6.2.1.5). Catalysed by succinyl-CoA synthetase alpha subunit: sucD (NAG76_16370); succinyl-CoA synthetase beta subunit: sucC (NAG76_16365).
(8) Succinate <=> Fumarate. Quinone + Succinate <=> Hydroquinone + Fumarate (R02164, EC 1.3.5.1). Catalysed by succinate dehydrogenase flavoprotein subunit: sdhA (NAG76_00410); succinate dehydrogenase iron-sulfur subunit: sdhB (NAG76_00405); succinate dehydrogenase cytochrome b subunit: NAG76_00415.
(9) Fumarate <=> (S)-Malate. (S)-Malate <=> Fumarate + H2O (R01082, EC 4.2.1.2). Catalysed by fumarate hydratase, class II: fumC (NAG76_02875).
(10) (S)-Malate => Oxaloacetate. (S)-Malate + NAD+ <=> Oxaloacetate + NADH + H+ (R00342, EC 1.1.1.37). Catalysed by malate dehydrogenase: mdh (NAG76_13420). Alternatively: (S)-Malate + Quinone <=> Oxaloacetate + Hydroquinone (R00361, EC 1.1.5.4). Catalysed by malate dehydrogenase (quinone): NAG76_05670.

Pyruvate oxidation, pyruvate => acetyl-CoA (module M00307, complete in this genome):
(1) Pyruvate + Thiamin diphosphate => 2-(alpha-Hydroxyethyl)thiamine diphosphate. Pyruvate + Thiamin diphosphate <=> 2-(alpha-Hydroxyethyl)thiamine diphosphate + CO2 (R00014, EC 1.2.4.1). Catalysed by pyruvate dehydrogenase E1 component subunit alpha: pdhA (NAG76_19165); pyruvate dehydrogenase E1 component subunit beta: NAG76_19160.
(2) 2-(alpha-Hydroxyethyl)thiamine diphosphate + Enzyme N6-(lipoyl)lysine <=> [Dihydrolipoyllysine-residue acetyltransferase] S-acetyldihydrolipoyllysine + Thiamin diphosphate (R03270, EC 1.2.4.1). Catalysed by pyruvate dehydrogenase E1 component subunit alpha: pdhA; pyruvate dehydrogenase E1 component subunit beta: NAG76_19160.
(3) [Dihydrolipoyllysine-residue acetyltransferase] S-acetyldihydrolipoyllysine <=> Acetyl-CoA + Enzyme N6-(dihydrolipoyl)lysine. Acetyl-CoA + Enzyme N6-(dihydrolipoyl)lysine <=> CoA + [Dihydrolipoyllysine-residue acetyltransferase] S-acetyldihydrolipoyllysine (R02569, EC 2.3.1.12). Catalysed by pyruvate dehydrogenase E2 component (dihydrolipoyllysine-residue acetyltransferase): NAG76_19155.
- Alternative to steps 1-3: Pyruvate => Acetyl-CoA. Pyruvate + CoA + NAD+ <=> Acetyl-CoA + CO2 + NADH + H+ (R00209, EC 1.2.1.104). Catalysed by pyruvate dehydrogenase E1 component subunit alpha: pdhA; pyruvate dehydrogenase E1 component subunit beta: NAG76_19160; dihydrolipoyl dehydrogenase: lpdA; pyruvate dehydrogenase E2 component (dihydrolipoyllysine-residue acetyltransferase): NAG76_19155.
(4) Enzyme N6-(dihydrolipoyl)lysine <=> Enzyme N6-(lipoyl)lysine. Reaction R07618 (lpdA), as in step 6 of module M00009.

Compounds on the reference map, across all species:
Pyruvate; Acetyl-CoA; 2-Oxoglutarate; Oxaloacetate; Succinate; Thiamin diphosphate; Phosphoenolpyruvate; Succinyl-CoA; Fumarate; (S)-Malate; Citrate; Isocitrate; cis-Aconitate; 2-(alpha-Hydroxyethyl)thiamine diphosphate; Oxalosuccinate; 3-Carboxy-1-hydroxypropyl-ThPP; Enzyme N6-(lipoyl)lysine; Enzyme N6-(dihydrolipoyl)lysine; [Dihydrolipoyllysine-residue succinyltransferase] S-succinyldihydrolipoyllysine; [Dihydrolipoyllysine-residue acetyltransferase] S-acetyldihydrolipoyllysine

Modules complete in this genome:
- Citrate cycle, first carbon oxidation, oxaloacetate => 2-oxoglutarate (M00010)
- Citrate cycle, second carbon oxidation, 2-oxoglutarate => oxaloacetate (M00011)
- Citrate cycle (TCA cycle, Krebs cycle) (M00009)
- Pyruvate oxidation, pyruvate => acetyl-CoA (M00307)

Related pathways:
- Glycolysis / Gluconeogenesis; Ascorbate and aldarate metabolism; Fatty acid biosynthesis; Fatty acid degradation; Oxidative phosphorylation; Arginine biosynthesis; Alanine, aspartate and glutamate metabolism; Valine, leucine and isoleucine degradation; Tyrosine metabolism; D-Amino acid metabolism; Glyoxylate and dicarboxylate metabolism
